L-homocysteine biosynthesis in Flavobacterium xueshanense

Class: Amino-acid biosynthesis. Proteins placed by automatic annotation (unreviewed entries).

Sub-pathway: L-homocysteine from S-adenosyl-L-homocysteine
Step 1 of 1: adenosylhomocysteinase (EC 3.13.2.1). Genes: ahcY (SAMN04488131_101401, A0A1I1ZRX1)
  S-adenosyl-L-homocysteine + H2O = L-homocysteine + adenosine [RHEA:21708]
